Lipid IV(A) biosynthesis in Nostoc punctiforme PCC 73102

Class: Glycolipid biosynthesis. Proteins placed by automatic annotation (unreviewed entries).

Sub-pathway: lipid IV(A) from (3R)-3-hydroxytetradecanoyl-[acyl-carrier-protein] and UDP-N-acetyl-alpha-D-glucosamine
Step 1 of 6: acyl-[acyl-carrier-protein]--UDP-N-acetylglucosamine O-acyltransferase (EC 2.3.1.129). Genes: lpxA (Npun_F2931, B2IWK8)
  a (3R)-hydroxyacyl-[ACP] + UDP-N-acetyl-alpha-D-glucosamine = a UDP-3-O-[(3R)-3-hydroxyacyl]-N-acetyl-alpha-D-glucosamine + holo-[ACP] [RHEA:67812]
